L-cysteine biosynthesis in Jatrophihabitans endophyticus

Class: Amino-acid biosynthesis. Proteins placed by automatic annotation (unreviewed entries).

Sub-pathway: L-cysteine from L-homocysteine and L-serine
Step 1 of 2: cystathionine beta-synthase (EC 4.2.1.22). Genes: SAMN05443575_3799 (A0A1M5SS10)
  L-homocysteine + L-serine = L,L-cystathionine + H2O [RHEA:10112]
